# protein > synthesis > ribosomal protein > eukaryotic > 60S subunit > L29

Organism: Physcomitrium patens
Source: MapMan bin assignment (MapMan 3, cosmoss V1.6)

Genes assigned to this bin (6):
Pp1s28_307V6.1, Pp1s58_102V6.1, Pp1s58_102V6.2, Pp1s79_253V6.1, Pp1s79_253V6.2, Pp1s79_253V6.3

Identifier: 29.2.1.2.2.29
Parent bin: protein > synthesis > ribosomal protein > eukaryotic > 60S subunit
